(R)-pantothenate biosynthesis in Acrocarpospora macrocephala

Class: Cofactor biosynthesis. Proteins placed by automatic annotation (unreviewed entries).

Sub-pathway: (R)-pantoate from 3-methyl-2-oxobutanoate
Step 1 of 2: 3-methyl-2-oxobutanoate hydroxymethyltransferase (EC 2.1.2.11). Genes: panB_2 (Amac_042100, A0A5M3WVM6)
  (6R)-5,10-methylene-5,6,7,8-tetrahydrofolate + 3-methyl-2-oxobutanoate + H2O = 2-dehydropantoate + (6S)-5,6,7,8-tetrahydrofolate [RHEA:11824]

Sub-pathway: beta-alanine from L-aspartate
Step 1 of 1: aspartate 1-decarboxylase (EC 4.1.1.11). Genes: panD (Amac_030090, A0A5M3WRP1)
  L-aspartate + H(+) = beta-alanine + CO2 [RHEA:19497]

Sub-pathway: (R)-pantothenate from (R)-pantoate and beta-alanine
Step 1 of 1: pantoate--beta-alanine ligase (AMP-forming) (EC 6.3.2.1). Genes: panC1 (Amac_025200, A0A5M3WIX5)
  (R)-pantoate + beta-alanine + ATP = (R)-pantothenate + AMP + diphosphate + H(+) [RHEA:10912]
